One subsystem of Gut microbiome atlas model msp_0695, a genome-scale metabolic model of unclassified Rhodospirillales (metagenomic species pangenome msp_0695): 9 reactions.
The model file names no subsystems; reactions are grouped by the subsystem or pathway that their identifiers have in BiGG, VMH, KEGG or MetaCyc, so a group may be only a fragment of its pathway.

reaction | equation | compartment | EC | gene rule | PMID
5'-deoxy-5-fluorocytidine aminohydrolase | NH3 + Doxifluridine → H2O + H+ + 5'-Deoxy-5-fluorocytidine | cytosol | 3.5.4.5 | - | -
5'-deoxy-5-fluorouridine:phosphate deoxy-alpha-D-ribosyltransferase | Phosphate + H+ + Doxifluridine ⇌ 5-FU + 5-Deoxyribose-1-phosphate | cytosol | 2.4.2.4 | - | -
5,6-dihydro-5-fluorouracil:NADP+ 5-oxidoreductase | NADPH + H+ + 5-FU → NADP + 5-Fluorodihydrouracil | cytosol | 1.3.1.2 | - | -
5,6-dihydro-5-fluorouracil amidohydrolase | H2O + 5-Fluorodihydrouracil → H+ + 2-Fluoro-3-ureidopropionic acid | cytosol | 3.5.2.2 | - | -
5-fluorouridine:phosphate alpha-D-ribosyltransferase | Ribose 1-phosphate + 5-FU ⇌ Phosphate + H+ + 5-Fluorouridine | cytosol | 2.4.2.3 | - | -
5-fluorodeoxyuridine:phosphate deoxy-alpha-D-ribosyltransferase | deoxyribose-1-phosphate + 5-FU ⇌ Phosphate + H+ + Floxuridine | cytosol | 2.4.2.4 | - | -
ATP:5-fluorodeoxyuridine 5'-phosphotransferase | ATP + Floxuridine → ADP + 5-Fluorodeoxyuridine monophosphate | cytosol | 2.7.1.21 | - | -
6-thioinosine 5'-monophosphate:NAD+ oxidoreductase | H2O + NAD + 6-Thioinosine 5'-monophosphate ⇌ NADH + H+ + 6-Thioxanthine 5'-monophosphate | cytosol | 1.1.1.205 | - | -
6-thioxanthine 5'-monophosphate:L-glutamine amido-ligase | PPi + AMP + L-Glutamate + H+ + 6-Thioguanosine monophosphate → H2O + ATP + L-Glutamine + 6-Thioxanthine 5'-monophosphate | cytosol | 6.3.5.2 | - | -

Subsystem: Drug metabolism - other enzymes